CTP biosynthesis via de novo pathway in Parathermosynechococcus lividus PCC 6715

Class: Pyrimidine metabolism. Proteins placed by automatic annotation (unreviewed entries).

Sub-pathway: UDP from UMP (UMPK route)
Step 1 of 1: UMP kinase (EC 2.7.4.22). Genes: pyrH (BRW62_06000, A0A2D2Q1H5)
  UMP + ATP = UDP + ADP [RHEA:24400]

Sub-pathway: CTP from UDP
Step 2 of 2: CTP synthase (glutamine hydrolyzing) (EC 6.3.4.2). Genes: pyrG (BRW62_10595, A0A2D2Q511)
  UTP + L-glutamine + ATP + H2O = CTP + L-glutamate + ADP + phosphate + 2 H(+) [RHEA:26426]
  L-glutamine + H2O = L-glutamate + NH4(+) [RHEA:15889]
  UTP + NH4(+) + ATP = CTP + ADP + phosphate + 2 H(+) [RHEA:16597]
